A KEGG organism pathway
Organism: Shigella sonnei Ss046 (Prokaryotes > Bacteria > Enterobacteria > Shigella)
Derived from the reference map by orthology, which does not show that the pathway is active here.

[Reaction sequence 1 (genes listed for only part of it)]
1. D-Glucose 1-phosphate => dTDP-glucose. dTTP + D-Glucose 1-phosphate <=> Diphosphate + dTDP-glucose (R02328, EC 2.7.7.24). Catalysed by glucose-1-phosphate thymidylyltransferase: rffH (SSON_3961).
2. dTDP-glucose => dTDP-4-oxo-6-deoxy-D-glucose. dTDP-glucose <=> dTDP-4-oxo-6-deoxy-D-glucose + H2O (R06513, EC 4.2.1.46). Catalysed by dTDP-glucose 4,6-dehydratase: rffG (SSON_3960).
3. dTDP-4-oxo-6-deoxy-D-glucose => dTDP-4-dehydro-beta-L-rhamnose. Reaction R06514. No gene is listed for this step.
4. dTDP-4-dehydro-beta-L-rhamnose => dTDP-L-rhamnose. Reaction R02777. No gene is listed for this step.

[Further reactions]
* D-Glucose 1-phosphate <=> D-Glucose 6-phosphate (R08639, EC 5.4.2.2). Catalysed by phosphoglucomutase: pgm (SSON_0642).
* 1D-myo-Inositol 3-phosphate => myo-Inositol. 1D-myo-Inositol 3-phosphate + H2O <=> myo-Inositol + Orthophosphate (R01187, EC 3.1.3.25). Catalysed by myo-inositol-1(or 4)-monophosphatase: suhB (SSON_2615).
* D-Glucose => D-Glucose 6-phosphate. ATP + D-Glucose <=> ADP + D-Glucose 6-phosphate (R00299, EC 2.7.1.2). Catalysed by glucokinase: glk (SSON_2480).

[Compounds on the reference map, across all species]
D-Glucose; D-Glucose 6-phosphate; D-Glucose 1-phosphate; myo-Inositol; Streptomycin; dTDP-4-dehydro-beta-L-rhamnose; 2,4,6/3,5-Pentahydroxycyclohexanone; dTDP-glucose; Streptidine 6-phosphate; Streptomycin 6-phosphate; 1-Amino-1-deoxy-scyllo-inositol; Dihydrostreptomycin 6-phosphate; 1-Amino-1-deoxy-scyllo-inositol 4-phosphate; 1-Guanidino-1-deoxy-scyllo-inositol 4-phosphate; 1D-1-Guanidino-3-amino-1,3-dideoxy-scyllo-inositol; dTDP-L-rhamnose; dTDP-L-dihydrostreptose; 1D-myo-Inositol 3-phosphate; 1-Guanidino-1-deoxy-scyllo-inositol; 1D-1-Guanidino-1-deoxy-3-dehydro-scyllo-inositol; O-(1->4)-alpha-L-Dihydrostreptosyl-streptidine 6-phosphate; NDP-N-methyl-L-glucosamine; N1-Amidinostreptamine 6-phosphate; dTDP-4-oxo-6-deoxy-D-glucose

Name of this pathway: Streptomycin biosynthesis - Shigella sonnei Ss046
KEGG pathway ssn00521
Class: Metabolism > Biosynthesis of other secondary metabolites

Streptomycin is an aminocyclitol-aminoglycoside antibiotic produced by Streptomyces griseus. Streptomycin consists of aminocyclitol (streptidine), 6-deoxyhexose (streptose), and N-methyl-L-glucosamine moieties, which are formed by independent biosynthetic pathways. All of the moieties are derived from D-glucose. The streptidine moiety is synthesized via myo-inositol, which is then oxidized at C-1 and transaminated to give scyllo-inosamine. After phosphorylation, the compound is transamidinated by arginine. The same procedure is repeated at the C-3 position. The streptose moiety is made from D-glucose via a dTDP-glucose pathway. The exact biosynthetic route for the N-methyl-L-glucosamine moiety is unknown, though the biosynthetic gene cluster have been proposed.

[Drugs]
* Streptomycin (INN)

[Related pathways]
* Polyketide sugar unit biosynthesis
